UDP-alpha-D-glucuronate biosynthesis in Momordica charantia

Class: Nucleotide-sugar biosynthesis. Proteins placed by automatic annotation (unreviewed entries).

Sub-pathway: UDP-alpha-D-glucuronate from UDP-alpha-D-glucose
Step 1 of 1: UDP-glucose 6-dehydrogenase (EC 1.1.1.22). Genes: LOC111005095 (A0A6J1BVI5), LOC111007487 (A0A6J1C1D9), LOC111014176 (A0A6J1CRT4)
  UDP-alpha-D-glucose + 2 NAD(+) + H2O = UDP-alpha-D-glucuronate + 2 NADH + 3 H(+) [RHEA:23596]
